Type V secretion system in Marivivens LCG002

Genome GCF_030264275.1 (Alphaproteobacteria); 2 of 4 orthologous groups present.

- FhaC, Two-partner (type Vb) secretion system  protein, HlyB/FhaC/ShlB/HecB family (COG2831): QQG91_RS12295 (WP_285770519.1, 497 aa), QQG91_RS13825 (WP_285770799.1, 520 aa)
- TamB, Autotransporter translocation and assembly protein TamB (COG2911): QQG91_RS11785 (WP_285770420.1, 1257 aa)
Not found in this genome: Hia (COG5295), EstA (COG5571)
